Tricarboxylic acid cycle in Methanofollis tationis

Class: Carbohydrate metabolism. Proteins placed by automatic annotation (unreviewed entries).

Sub-pathway: succinate from succinyl-CoA (ligase route)
Step 1 of 1: succinate--CoA ligase (ADP-forming) (EC 6.2.1.5); succinate--CoA ligase (GDP-forming) (EC 6.2.1.4). Genes: sucD (HWN36_02720, A0A7K4HLU2)
  succinate + ATP + CoA = succinyl-CoA + ADP + phosphate [RHEA:17661]
  GTP + succinate + CoA = succinyl-CoA + GDP + phosphate [RHEA:22120]
